MapMan bin: Cell cycle organisation > organelle division > plastid division > FtsZ ring placement > assembly regulator (ARC6)
Species: Fragaria vesca
Database: MapMan bin assignment (PLAZA 5.0)
Identifier: 13.6.1.2.5
Parent bin: Cell cycle organisation > organelle division > plastid division > FtsZ ring placement

Genes assigned to this bin (1):
- FvH4_2g39070
